Pathway: C5-Branched dibasic acid metabolism - Phaeobacter porticola
KEGG pathway php00660
Organism: Phaeobacter porticola (Prokaryotes > Bacteria > Alphaproteobacteria > Phaeobacter)
Genes are placed on KEGG's reference pathway by orthology. The organism may not use every step.
Class: Metabolism > Carbohydrate metabolism

## Isoleucine biosynthesis, pyruvate => 2-oxobutanoate (module M00535, partly present)
1) Pyruvate => (R)-2-Methylmalate. Reaction R07399. No gene is listed for this step.
2) (R)-2-Methylmalate <=> 2-Methylmaleate. (R)-2-Methylmalate <=> 2-Methylmaleate + H2O (R03896, EC 4.2.1.35). Catalysed by 3-isopropylmalate/(R)-2-methylmalate dehydratase large subunit: leuC (PhaeoP97_00527); 3-isopropylmalate/(R)-2-methylmalate dehydratase small subunit: leuD (PhaeoP97_00526).
3) 2-Methylmaleate <=> D-erythro-3-Methylmalate. 2-Methylmaleate + H2O <=> D-erythro-3-Methylmalate (R03898, EC 4.2.1.35). Catalysed by 3-isopropylmalate/(R)-2-methylmalate dehydratase large subunit: leuC; 3-isopropylmalate/(R)-2-methylmalate dehydratase small subunit: leuD.
4) D-erythro-3-Methylmalate <=> 2-Oxobutanoate. 2-Oxobutanoate + CO2 + NADH + H+ <=> D-erythro-3-Methylmalate + NAD+ (R00994, EC 1.1.1.85). Catalysed by 3-isopropylmalate dehydrogenase: leuB (PhaeoP97_00523).

## Further reactions
* Pyruvate => (S)-2-Acetolactate. (S)-2-Acetolactate + CO2 <=> 2 Pyruvate (R00226, EC 2.2.1.6). Catalysed by acetolactate synthase I/II/III large subunit: budB (PhaeoP97_01231), ilvI1 (PhaeoP97_01809), ilvI2 (PhaeoP97_02022), PhaeoP97_03758; acetolactate synthase I/III small subunit: ilvH (PhaeoP97_02023).
* Propanoyl-CoA + Glyoxylate <=> L-erythro-3-Methylmalyl-CoA (R00934, EC 4.1.3.24). Catalysed by malyl-CoA/(S)-citramalyl-CoA lyase: PhaeoP97_00458.
* L-erythro-3-Methylmalyl-CoA <=> 2-Methylfumaryl-CoA. L-erythro-3-Methylmalyl-CoA <=> 2-Methylfumaryl-CoA + H2O (R05076, EC 4.2.1.148). Catalysed by 2-methylfumaryl-CoA hydratase: PhaeoP97_02985.
* Itaconate <=> Itaconyl-CoA. ATP + Itaconate + CoA <=> ADP + Orthophosphate + Itaconyl-CoA (R02404, EC 6.2.1.5). Catalysed by succinyl-CoA synthetase alpha subunit: sucD (PhaeoP97_02995); succinyl-CoA synthetase beta subunit: sucC (PhaeoP97_02993).
* (3S)-Citramalyl-CoA <=> Pyruvate. (3S)-Citramalyl-CoA <=> Acetyl-CoA + Pyruvate (R00237, EC 4.1.3.25). Catalysed by malyl-CoA/(S)-citramalyl-CoA lyase: PhaeoP97_00458.
